L-arginine biosynthesis IV (archaebacteria) in Hypericibacter adhaerens
Subsystem of Hypericibacter-adhaerens (paromita98/RECONSTRUCTION-OF-GENOME-SCALE-METABOLIC-MODEL), a genome-scale metabolic model of Hypericibacter adhaerens. It holds 5 reactions and 5 genes.

reaction | equation | compartment | EC | gene rule | PMID
hydrogen-carbonate:L-glutamine amido-ligase (ADP-forming, carbamate-phosphorylating) | H2O + 2 ATP + L-Glutamine + H2CO3 => Phosphate + 2 H+ + 2 ADP + L-Glutamate + Carbamoylphosphate | cytosol | 6.3.5.5, 2.7.2.9 | NZ_CP042582_1_1129894_1126742 and NZ_CP042582_1_1131687_1130548 | -
Carbamoyl-phosphate:L-ornithine carbamoyltransferase | Carbamoylphosphate + Ornithine => Phosphate + H+ + Citrulline | cytosol | 2.1.3.3 | NZ_CP042582_1_3218804_3217806 | -
L-Citrulline:L-aspartate ligase (AMP-forming) | ATP + Citrulline + L-Aspartate => PPi + 2 H+ + AMP + L-Argininosuccinate | cytosol | 6.3.4.5 | NZ_CP042582_1_5455555_5454386 | -
2-(Nomega-L-arginino)succinate arginine-lyase (fumarate-forming) | L-Argininosuccinate <=> Fumarate + L-Arginine | cytosol | 4.3.2.1 | NZ_CP042582_1_4932541_4933878 | -
rxn07456 | NH3 + 2 ATP + H2CO3 => Phosphate + 2 H+ + 2 ADP + Carbamoylphosphate | cytosol | 6.3.5.5, 2.7.2.9 | NZ_CP042582_1_1129894_1126742 and NZ_CP042582_1_1131687_1130548 | -

Genes: NZ_CP042582_1_1129894_1126742, NZ_CP042582_1_1131687_1130548, NZ_CP042582_1_4932541_4933878, NZ_CP042582_1_3218804_3217806, NZ_CP042582_1_5455555_5454386